7-cyano-7-deazaguanine biosynthesis in Nocardioides soli

Class: Purine metabolism. Proteins placed by automatic annotation (unreviewed entries).

Member: 6-carboxytetrahydropterin synthase (EC 4.1.2.50). Genes: FHU40_003335 (A0A7W4Z245)
  7,8-dihydroneopterin 3'-triphosphate + H2O = 6-carboxy-5,6,7,8-tetrahydropterin + triphosphate + acetaldehyde + 2 H(+) [RHEA:27966]
